4-aminobutanoate degradation in Thrips palmi

Class: Amino-acid degradation. Proteins placed by automatic annotation (unreviewed entries).

Member: succinate-semialdehyde dehydrogenase (NAD(+)) (EC 1.2.1.24); succinate-semialdehyde dehydrogenase [NAD(P)(+)] (EC 1.2.1.16). Genes: LOC117653049 (A0A6P9A8G5)
  succinate semialdehyde + NAD(+) + H2O = succinate + NADH + 2 H(+) [RHEA:13217]
